# Vitamin B6 metabolism - Geomonas subterranea
KEGG pathway gsub00750
Organism: Geomonas subterranea (Prokaryotes > Bacteria > Thermodesulfobacteriota > Geomonas)
Genes are placed on KEGG's reference pathway by orthology. The organism may not use every step.
Class: Metabolism > Metabolism of cofactors and vitamins

Reactions
  O-Phospho-4-hydroxy-L-threonine => 2-Amino-3-oxo-4-phosphonooxybutyrate. O-Phospho-4-hydroxy-L-threonine + NAD+ <=> 2-Amino-3-oxo-4-phosphonooxybutyrate + NADH + H+ (R05681, EC 1.1.1.262). Catalysed by 4-hydroxythreonine-4-phosphate dehydrogenase: pdxA (KP001_15455).
  2-Amino-3-oxo-4-phosphonooxybutyrate => 3-Amino-2-oxopropyl phosphate. 2-Amino-3-oxo-4-phosphonooxybutyrate <=> 3-Amino-2-oxopropyl phosphate + CO2 (R07406, EC 1.1.1.262). Catalysed by 4-hydroxythreonine-4-phosphate dehydrogenase: pdxA.
  3-Amino-2-oxopropyl phosphate => Pyridoxine phosphate. 3-Amino-2-oxopropyl phosphate + 1-Deoxy-D-xylulose 5-phosphate <=> Pyridoxine phosphate + Orthophosphate + 2 H2O (R05838, EC 2.6.99.2). Catalysed by pyridoxine 5-phosphate synthase: KP001_07540.
  O-Phospho-4-hydroxy-L-threonine => 4-Hydroxy-L-threonine. O-Phospho-4-hydroxy-L-threonine + H2O <=> 4-Hydroxy-L-threonine + Orthophosphate (R05086, EC 4.2.3.1). Catalysed by threonine synthase: thrC (KP001_00920).
